AGORA2 Klebsiella pneumoniae CHS222: Reactions with no subsystem
Organism: Klebsiella pneumoniae CHS222
1 reaction.

1. bio1
   0.0030965 10-Formyltetrahydrofolate + 0.0030965 2-Demethylmenaquinone 8 + 0.0030965 5-Methyltetrahydrofolate + 0.0030965 acyl carrier protein + 0.025011 Peptidoglycan polymer (n subunits) + 0.0030965 Adenosylcobalamin + 0.42793 L-alanine + 0.0030965 S-Adenosyl-L-methionine + 0.2467 L-arginine + 0.20083 L-asparagine + 0.20083 L-aspartate + 40.1102 ATP + 0.0030965 calcium(2+) + 0.0030965 Chloride + 0.010648 cardiolipin (tetraoctadecanoyl, n-C18:0) + 0.010648 cardiolipin (14-methyl-hexadecanoyl, anteiso-C17) + 0.010648 cardiolipin (15-methyl-hexadecanoyl, iso-C17) + 0.0030965 CoA + 0.0030965 Co2+ + 0.025011 core oligosaccharide lipid A + 0.084104 CTP + 0.0030965 Cu2+ + 0.076147 L-cysteine + 0.013768 dATP + 0.018271 dCTP + 0.018271 dGTP + DNA replication + 0.02504 dTDP-L-rhamnose + 0.013768 dTTP + 0.0030965 FAD + 0.0030965 Fe2+ + 0.0030965 Fe3+ + 0.21909 L-glutamine + 0.21909 L-glutamate + 0.50987 Glycine + 0.0030965 Reduced glutathione + 0.13541 GTP + 35.5403 H2O + 0.079264 L-histidine + 0.2418 L-isoleucine + 0.0030965 potassium + 0.02504 KDO(2)-lipid IV(A) with laurate + 0.37539 L-leucine + 0.28544 L-lysine + 0.1278 L-methionine + 0.0030965 magnesium + 0.0030965 Mn2+ + 0.0030965 Menaquinone 8 + 0.0030965 NAD+ + 0.0030965 NADP+ + 0.010648 phosphatidylethanolamine (dioctadecanoyl, n-C18:0) + 0.010648 Phosphatidylethanolamine (14-methyl-hexadecanoyl, anteiso-C17) + 0.010648 Phosphatidylethanolamine (15-methyl-hexadecanoyl, iso-C17) + 0.010648 Phosphatidylglycerol (dioctadecanoyl, n-C18:0) + 0.010648 Phosphatidylglycerol (14-methyl-hexadecanoyl, anteiso-C17) + 0.010648 Phosphatidylglycerol (15-methyl-hexadecanoyl, iso-C17) + 0.15452 L-phenylalanine + 0.0030965 Protoheme + 0.18435 L-proline + Protein biosynthesis + 0.0030965 Putrescine + 0.0030965 Pyridoxal 5-phosphate + 0.0030965 Ubiquinone-8 + 0.0030965 Riboflavin + RNA transcription + 0.17946 L-serine + 0.0030965 Siroheme + 0.0030965 sulfate + 0.0030965 Spermidine + 0.0030965 5,6,7,8-Tetrahydrofolate + 0.0030965 Thiamine diphosphate + 0.21107 L-threonine + 0.047202 L-tryptophan + 0.12068 L-tyrosine + 0.025011 Undecaprenyl diphosphate + 0.090832 UTP + 0.35223 L-valine + 0.0030965 Zinc -> 0.025011 Peptidoglycan polymer (n-1 subunits) + 40 ADP + 0.0030965 apoprotein + Produced biomass + 0.0030965 Cobinamide + 0.0030965 5,6-Dimethylbenzimidazole + 40 H+ + 39.9969 phosphate + 0.4846 Diphosphate  (cytoplasm)